phosphatidylcholine acyl editing

Organism: Zea mays NC358
Source: MaizeGDB_E2P2_NC358 E2P2 pathway table (computationally predicted pathway/genome database)

Reaction steps:
1. a phosphatidylcholine + H2O => a 1-lysophosphatidylcholine + a fatty acid + H+ (EC 3.1.1.32; PHOSPHOLIPASE-A1-RXN)
   enzyme: phospholipase A1, encoded by Zm00037ab017090, Zm00037ab017360, Zm00037ab017880, Zm00037ab023710, Zm00037ab032060, Zm00037ab037500, Zm00037ab070800, Zm00037ab106130, Zm00037ab121800, Zm00037ab142520, Zm00037ab145130, Zm00037ab147060, Zm00037ab156110, Zm00037ab159270, Zm00037ab159280, Zm00037ab166490, Zm00037ab170430, Zm00037ab173970, Zm00037ab175070, Zm00037ab187650, Zm00037ab198640, Zm00037ab204180, Zm00037ab252170, Zm00037ab263830, Zm00037ab270770, Zm00037ab275630, Zm00037ab289690, Zm00037ab292210, Zm00037ab293720, Zm00037ab300850, Zm00037ab300860, Zm00037ab309970, Zm00037ab318200, Zm00037ab322530, Zm00037ab327340, Zm00037ab334250, Zm00037ab348120, Zm00037ab355110, Zm00037ab359940, Zm00037ab363490, Zm00037ab369580, Zm00037ab369610, Zm00037ab394580, Zm00037ab413340
2. a phosphatidylcholine + H2O => a 2-lysophosphatidylcholine + a fatty acid + H+ (EC 3.1.1.4; PHOSPHOLIPASE-A2-RXN)
   enzyme: phospholipase A2, encoded by Zm00037ab011150, Zm00037ab011570, Zm00037ab019200, Zm00037ab025450, Zm00037ab031910, Zm00037ab037500, Zm00037ab038330, Zm00037ab038340, Zm00037ab038350, Zm00037ab051060, Zm00037ab051070, Zm00037ab054920, Zm00037ab059880, Zm00037ab096430, Zm00037ab096470, Zm00037ab100900, Zm00037ab110560, Zm00037ab115050, Zm00037ab115100, Zm00037ab120300, Zm00037ab136470, Zm00037ab147060, Zm00037ab167790, Zm00037ab187650, Zm00037ab192250, Zm00037ab199580, Zm00037ab218830, Zm00037ab220940, Zm00037ab226910, Zm00037ab262880, Zm00037ab293720, Zm00037ab304210, Zm00037ab318200
3. a phosphatidylcholine + coenzyme A <=> an acyl-CoA + a 2-lysophosphatidylcholine (EC 2.3.1.23; 2.3.1.23-RXN)
   enzyme: 1-acylglycerophosphocholine O-acyltransferase, encoded by Zm00037ab253330, Zm00037ab367880, Zm00037ab438170
   follows step 1
4. a long-chain fatty acid + coenzyme A + ATP => a long-chain fatty acyl-CoA + diphosphate + AMP (EC 6.2.1.3; RXN-7904)
   enzyme: long-chain-fatty-acid--CoA ligase, encoded by Zm00037ab083490, Zm00037ab093850, Zm00037ab118950, Zm00037ab122920, Zm00037ab153250, Zm00037ab157670, Zm00037ab158940, Zm00037ab197800, Zm00037ab198660, Zm00037ab202940, Zm00037ab203980, Zm00037ab369460, Zm00037ab380590, Zm00037ab408660, Zm00037ab412280, Zm00037ab415900, Zm00037ab421640, Zm00037ab439150
   follows step 2, 1

Genes (93): Zm00037ab017090, Zm00037ab017360, Zm00037ab017880, Zm00037ab023710, Zm00037ab032060, Zm00037ab037500, Zm00037ab070800, Zm00037ab106130, Zm00037ab121800, Zm00037ab142520, Zm00037ab145130, Zm00037ab147060, Zm00037ab156110, Zm00037ab159270, Zm00037ab159280, Zm00037ab166490, Zm00037ab170430, Zm00037ab173970, Zm00037ab175070, Zm00037ab187650, Zm00037ab198640, Zm00037ab204180, Zm00037ab252170, Zm00037ab263830, Zm00037ab270770, Zm00037ab275630, Zm00037ab289690, Zm00037ab292210, Zm00037ab293720, Zm00037ab300850, Zm00037ab300860, Zm00037ab309970, Zm00037ab318200, Zm00037ab322530, Zm00037ab327340, Zm00037ab334250, Zm00037ab348120, Zm00037ab355110, Zm00037ab359940, Zm00037ab363490, Zm00037ab369580, Zm00037ab369610, Zm00037ab394580, Zm00037ab413340, Zm00037ab011150, Zm00037ab011570, Zm00037ab019200, Zm00037ab025450, Zm00037ab031910, Zm00037ab038330, Zm00037ab038340, Zm00037ab038350, Zm00037ab051060, Zm00037ab051070, Zm00037ab054920, Zm00037ab059880, Zm00037ab096430, Zm00037ab096470, Zm00037ab100900, Zm00037ab110560, Zm00037ab115050, Zm00037ab115100, Zm00037ab120300, Zm00037ab136470, Zm00037ab167790, Zm00037ab192250, Zm00037ab199580, Zm00037ab218830, Zm00037ab220940, Zm00037ab226910, Zm00037ab262880, Zm00037ab304210, Zm00037ab253330, Zm00037ab367880, Zm00037ab438170, Zm00037ab083490, Zm00037ab093850, Zm00037ab118950, Zm00037ab122920, Zm00037ab153250, Zm00037ab157670, Zm00037ab158940, Zm00037ab197800, Zm00037ab198660, Zm00037ab202940, Zm00037ab203980, Zm00037ab369460, Zm00037ab380590, Zm00037ab408660, Zm00037ab412280, Zm00037ab415900, Zm00037ab421640, Zm00037ab439150

Identifier: PWY-6803
Pathway class: Fatty Acid and Lipid Biosynthesis
Linked pathways: a long-chain fatty acyl-CoA -> diacylglycerol and triacylglycerol biosynthesis; an acyl-CoA -> diacylglycerol and triacylglycerol biosynthesis
Evidence in the reference record: computational

Summary (from the reference record of this pathway):
Triacyglycerols (TAG) from vegetable oils are a major source of essential fatty acids in human diet, namely polyunsaturated fatty acids (PUFA) linoleate (18:2) and linolenate (18:3). In oilseeds, TAG is synthesized via the Kennedy pathway, where the precursor diacylglycerol (DAG) is de novo synthesized from glycerol-3-phosphate. In addition to the Kennedy pathway, there are several other paths supplying DAG for TAG biosynthesis during seed development in plants [PMID 19329563]. They involve a reverse activity of CDP-choline:1,2-diacylglycerol cholinephosphotransferas, and/or a novel enzyme phosphatidylcholine:diacylglycerol cholinephosphotransferase. Since further desaturation of 18:1 to form 18:2 and 18:3 occurs mainly in phosphatidylcholine (PC), these alternative paths can provide PC-derived DAG species which are enriched in PUFA for TAG synthesis. Further more, an acyl editing (acyl exchange) mechanism also exists that can further enrich PUFA in oilseed TAG [PMID 19329563]. Acyl exchange between acyl-CoA and PC has been detected in a number of plant species including microsomal preparations of developing safflower cotyledons [PMID 6497849] and developing soybean embryos [PMID 19329563]. Further experiments are required to reveal whether a reverse activity of acyl-CoA:lysophosphatidylcholine acyltransferase (LPCAT, 2.3.1.23) or a phospholipase A (3.1.1.4, 3.1.1.32), or both are involved in acyl-CoA and lysophosphatidylcholine generation [PMID 19329563]. In either case, PC-derived acyl-CoAs, which are rich in PUFA, can feed into the Kennedy pathway for TAG synthesis. Lysophosphatidylcholines can be converted back to PC to replenish the PC pool by the forward reaction of 2.3.1.23. In addition, in the forward reaction de novo synthesized acyl-CoAs can be incorporated into PC.
